EMBL GEMs Arenibacter algicola SMS7: Glycolysis / Gluconeogenesis
Organism: Arenibacter algicola SMS7
22 reactions and 34 genes.
The model file names no subsystems; reactions are grouped by the subsystem or pathway that their identifiers have in BiGG, VMH, KEGG or MetaCyc, so a group may be only a fragment of its pathway.

1. Alcohol dehydrogenase (ethanol, NADP), EC 1.1.1.1, 1.1.1.184, 1.1.1.2
   Ethanol + Nicotinamide adenine dinucleotide phosphate <-> Acetaldehyde + H+ + Nicotinamide adenine dinucleotide phosphate - reduced  (cytosol)
   Genes: WP_093978853.1

2. Enolase, EC 4.2.1.11
   D-Glycerate 2-phosphate <-> H2O + Phosphoenolpyruvate  (cytosol)
   Genes: WP_031445089.1

3. Pyruvate kinase, EC 2.7.1.40
   ADP + H+ + Phosphoenolpyruvate -> ATP + Pyruvate  (cytosol)
   Genes: WP_031445781.1 or WP_031445784.1

4. Phosphoenolpyruvate synthase, EC 2.7.9.2
   ATP + H2O + Pyruvate -> AMP + 2 H+ + Phosphoenolpyruvate + Phosphate  (cytosol)
   Genes: WP_093979359.1 or WP_093980673.1

5. Glycine-cleavage complex, EC 1.8.1.4
   Nicotinamide adenine dinucleotide + Dihydrolipolprotein -> H+ + Nicotinamide adenine dinucleotide - reduced + Lipoylprotein  (cytosol)
   Genes: WP_093979798.1 or WP_093980564.1

6. PEPCK re, EC 4.1.1.32
   GTP + Oxaloacetate -> CO2 + GDP + Phosphoenolpyruvate  (cytosol)
   Genes: WP_093977362.1

7. Phosphoglycerate mutase, EC 5.4.2.12
   D-Glycerate 2-phosphate <-> 3-Phospho-D-glycerate  (cytosol)
   Genes: WP_093976862.1 or WP_093979398.1

8. Phosphoglycerate kinase, EC 2.7.2.3
   3-Phospho-D-glycerate + ATP <-> 3-Phospho-D-glyceroyl phosphate + ADP  (cytosol)
   Genes: WP_093977794.1

9. Glyceraldehyde-3-phosphate dehydrogenase, EC 1.2.1.59
   Glyceraldehyde 3-phosphate + Nicotinamide adenine dinucleotide + Phosphate <-> 3-Phospho-D-glyceroyl phosphate + H+ + Nicotinamide adenine dinucleotide - reduced  (cytosol)
   Genes: WP_093976840.1 or WP_093976896.1 or WP_093978450.1 or WP_093980215.1

10. Glyceraldehyde-3-phosphate dehydrogenase (NAD(P)+) (phosphorylating), EC 1.2.1.59
   3-Phospho-D-glyceroyl phosphate + H+ + Nicotinamide adenine dinucleotide phosphate - reduced -> Glyceraldehyde 3-phosphate + Nicotinamide adenine dinucleotide phosphate + Phosphate  (cytosol)
   Genes: WP_093976840.1

11. Fructose-bisphosphate aldolase, EC 4.1.2.13
   D-Fructose 1,6-bisphosphate <-> Dihydroxyacetone phosphate + Glyceraldehyde 3-phosphate  (cytosol)
   Genes: WP_031442676.1 or WP_093977589.1 or WP_093978250.1 or WP_093978449.1

12. Triose-phosphate isomerase, EC 5.3.1.1
   Dihydroxyacetone phosphate <-> Glyceraldehyde 3-phosphate  (cytosol)
   Genes: WP_093977794.1 or WP_093978878.1

13. Fructose-bisphosphatase, EC 3.1.3.11
   D-Fructose 1,6-bisphosphate + H2O -> D-Fructose 6-phosphate + Phosphate  (cytosol)
   Genes: WP_093978129.1

14. Phosphofructokinase, EC 2.7.1.11
   ATP + D-Fructose 6-phosphate -> ADP + D-Fructose 1,6-bisphosphate + H+  (cytosol)
   Genes: WP_031444987.1 or WP_093978440.1 or WP_093979358.1

15. Glucose-6-phosphate isomerase, EC 5.3.1.9
   D-Glucose 6-phosphate <-> D-Fructose 6-phosphate  (cytosol)
   Genes: WP_093977462.1

16. Glucose-6-phosphate phosphatase, EC 3.1.3.9
   D-Glucose 6-phosphate + H2O -> D-Glucose + Phosphate  (cytosol)
   Genes: WP_031444755.1

17. Hexokinase (D-glucose:ATP), EC 2.7.1.2
   ATP + D-Glucose -> ADP + D-Glucose 6-phosphate + H+  (cytosol)
   Genes: WP_093978019.1 or WP_093979357.1

18. 1,4-alpha-glucan branching enzyme (glycogen -> bglycogen), EC 2.4.1.18
   Glycogen -> Branching glycogen  (cytosol)
   Genes: WP_093978789.1

19. Glycogen debranching enzyme (bglycogen -> glycogen), EC 2.4.1.18
   Branching glycogen -> Glycogen  (cytosol)

20. Glycogen phosphorylase
   Glycogen + Phosphate -> D-Glucose 1-phosphate  (cytosol)
   Genes: WP_093978444.1 or WP_093978789.1 or WP_093979365.1

21. Glucose-1-phosphate adenylyltransferase, EC 2.7.7.27
   ATP + D-Glucose 1-phosphate + H+ -> ADPglucose + Diphosphate  (cytosol)

22. Glycogen synthase (ADPGlc), EC 2.4.1.21
   ADPglucose -> ADP + Glycogen + H+  (cytosol)
   Genes: WP_031445088.1 or WP_093979083.1

Genes: WP_093978853.1, WP_031445089.1, WP_031442676.1, WP_093977589.1, WP_093978250.1, WP_093978449.1, WP_093978129.1, WP_031444755.1, WP_093976840.1, WP_093976896.1, WP_093978450.1, WP_093980215.1, WP_093979798.1, WP_093980564.1, WP_093978789.1, WP_093978444.1, WP_093979365.1, WP_031445088.1, WP_093979083.1, WP_093978019.1, WP_093979357.1, WP_093977362.1, WP_031444987.1, WP_093978440.1, WP_093979358.1, WP_093977462.1, WP_093977794.1, WP_093976862.1, WP_093979398.1, WP_093979359.1, WP_093980673.1, WP_031445781.1, WP_031445784.1, WP_093978878.1